RNA processing > RNA modification > N6-threonylcarbamoylation > mitochondrial tRNA threonylcarbamoyl transferase
Erigeron canadensis, MapMan bin assignment (PLAZA 5.0)

Identifier: 16.5.2.3
Parent bin: RNA processing > RNA modification > N6-threonylcarbamoylation

Genes assigned to this bin (1):
- ECA234G2802
